Purine salvage in Sulfobacillus acidophilus TPY

Genome GCA_000219855.1 (Clostridia); 3 of 5 orthologous groups present.

- XapA, Purine nucleoside phosphorylase (COG0005; EC 2.4.2.1): TPY_1757 (AEJ39938.1, 263 aa)
  (1) a purine D-ribonucleoside + phosphate = a purine nucleobase + alpha-D-ribose 1-phosphate. (2) a purine 2'-deoxy-D-ribonucleoside + phosphate = a purine nucleobase + 2-deoxy-alpha-D-ribose 1-phosphate
- Apt, Adenine/guanine phosphoribosyltransferases (COG0503; EC 2.4.2.7): TPY_0187 (AEJ38402.1, 275 aa), TPY_2862 (AEJ41022.1, 218 aa), TPY_3373 (AEJ41525.1, 171 aa)
  AMP + diphosphate = 5-phospho-alpha-D-ribose 1-diphosphate + adenine
- HptA, Hypoxanthine-guanine phosphoribosyltransferase (COG0634; EC 2.4.2.8): TPY_0968 (AEJ39158.1, 178 aa)
  IMP + diphosphate = hypoxanthine + 5-phospho-alpha-D-ribose 1-diphosphate
Not found in this genome: DeoD (COG0813), Hpt1 (COG2236)
